Organism: Gluconacetobacter aggeris. Proteins placed by automatic annotation (unreviewed entries).

Sub-pathway: heme A from heme O
Step 1 of 1: heme a synthase (EC 1.17.99.9). Genes: ctaA (HLH36_01885, A0A7W4IQI6)
  Fe(II)-heme o + 2 A + H2O = Fe(II)-heme a + 2 AH2 [RHEA:63388]

Pathway: heme A biosynthesis (porphyrin-containing compound metabolism) in Gluconacetobacter aggeris.
